Osmoregulated periplasmic glucan (OPG) biosynthesis in Frateuria aurantia DSM 6220

Class: Glycan metabolism. Proteins placed by automatic annotation (unreviewed entries).

Other members. Genes: opgH (Fraau_3274, H8L288), Fraau_3275 (H8L289), Fraau_0425 (H8L3V7)
